Isopentenyl diphosphate biosynthesis via DXP pathway in Fibrisoma montanum

Class: Isoprenoid biosynthesis. Proteins placed by automatic annotation (unreviewed entries).

Sub-pathway: isopentenyl diphosphate from 1-deoxy-D-xylulose 5-phosphate
Step 1 of 6: 1-deoxy-D-xylulose-5-phosphate reductoisomerase (EC 1.1.1.267). Genes: dxr (DYU11_14080, A0A418M822)
  2-C-methyl-D-erythritol 4-phosphate + NADP(+) = 1-deoxy-D-xylulose 5-phosphate + NADPH + H(+) [RHEA:13717]
Step 2 of 6: 2-C-methyl-D-erythritol 4-phosphate cytidylyltransferase (EC 2.7.7.60). Genes: ispD (DYU11_30035, A0A418LX58)
  2-C-methyl-D-erythritol 4-phosphate + CTP + H(+) = 4-CDP-2-C-methyl-D-erythritol + diphosphate [RHEA:13429]
Step 3 of 6: 4-(cytidine 5'-diphospho)-2-C-methyl-D-erythritol kinase (EC 2.7.1.148). Genes: ispE (DYU11_15200, A0A418M8E3)
  4-CDP-2-C-methyl-D-erythritol + ATP = 4-CDP-2-C-methyl-D-erythritol 2-phosphate + ADP + H(+) [RHEA:18437]
Step 4 of 6: 2-C-methyl-D-erythritol 2,4-cyclodiphosphate synthase (EC 4.6.1.12). Genes: ispF (DYU11_16760, A0A418M982)
  4-CDP-2-C-methyl-D-erythritol 2-phosphate = 2-C-methyl-D-erythritol 2,4-cyclic diphosphate + CMP [RHEA:23864]
Step 5 of 6: (E)-4-hydroxy-3-methylbut-2-enyl-diphosphate synthase (flavodoxin) (EC 1.17.7.3); (E)-4-hydroxy-3-methylbut-2-enyl-diphosphate synthase (ferredoxin) (EC 1.17.7.1). Genes: ispG (DYU11_21635, A0A418M544)
  (2E)-4-hydroxy-3-methylbut-2-enyl diphosphate + oxidized [flavodoxin] + H2O + 2 H(+) = 2-C-methyl-D-erythritol 2,4-cyclic diphosphate + reduced [flavodoxin] [RHEA:43604]
  (2E)-4-hydroxy-3-methylbut-2-enyl diphosphate + 2 oxidized [2Fe-2S]-[ferredoxin] + H2O = 2-C-methyl-D-erythritol 2,4-cyclic diphosphate + 2 reduced [2Fe-2S]-[ferredoxin] + H(+) [RHEA:26119]
